A KEGG organism pathway
Organism: Fusarium vanettenii (Eukaryotes > Fungi > Ascomycetes > Sordariomycetes)
Derived from the reference map by orthology, which does not show that the pathway is active here.

Interactions and regulation (reference wiring, genes placed by orthology)
* NECHADRAFT_65858 [RAD50] binds NECHADRAFT_2656 [MRE11].

Genes
* NECHADRAFT_65858: hypothetical protein [K10866; EC 3.6.-.-]
* NECHADRAFT_2656: hypothetical protein [K10865]
* NECHADRAFT_95538: hypothetical protein [K04728; EC 2.7.11.1]
* NECHADRAFT_9914: hypothetical protein [K10881]
* NECHADRAFT_69505: hypothetical protein [K07466]
* NECHADRAFT_103427: hypothetical protein [K10739]
* NECHADRAFT_45969: hypothetical protein [K10740]
* NECHADRAFT_100571: hypothetical protein [K10873]
* CHR2102 (NECHADRAFT_78592): DNA repair protein, SNF2 family [K10875; EC 5.6.2.-]
* NECHADRAFT_105287: hypothetical protein [K02327; EC 2.7.7.7]
* NECHADRAFT_48719: hypothetical protein [K02328]
* NECHADRAFT_43900: hypothetical protein [K03504]
* NECHADRAFT_78869: hypothetical protein [K03505]
* NECHADRAFT_38149: hypothetical protein [K03165; EC 5.6.2.1]
* NECHADRAFT_30846: hypothetical protein [K08991; EC 3.1.22.-]
* NECHADRAFT_29897: hypothetical protein [K10882; EC 3.1.22.-]

The pathway described above: Homologous recombination - Fusarium vanettenii
KEGG pathway nhe03440
Class: Genetic Information Processing > Replication and repair
